Protein lipoylation via endogenous pathway in Neisseria bacilliformis ATCC BAA-1200

Class: Protein modification. Proteins placed by automatic annotation (unreviewed entries).

Sub-pathway: protein N(6)-(lipoyl)lysine from octanoyl-[acyl-carrier-protein]
Step 1 of 2: lipoyl(octanoyl) transferase (EC 2.3.1.181). Genes: lipB2 (HMPREF9123_1957, F2BE01)
  octanoyl-[ACP] + L-lysyl-[protein] = N(6)-octanoyl-L-lysyl-[protein] + holo-[ACP] + H(+) [RHEA:17665]
Step 2 of 2: lipoyl synthase (EC 2.8.1.8). Genes: lipA2 (HMPREF9123_1958, F2BE02)
  [[Fe-S] cluster scaffold protein carrying a second [4Fe-4S](2+) cluster] + N(6)-octanoyl-L-lysyl-[protein] + 2 oxidized [2Fe-2S]-[ferredoxin] + 2 S-adenosyl-L-methionine + 4 H(+) = [[Fe-S] cluster scaffold protein] + N(6)-[(R)-dihydrolipoyl]-L-lysyl-[protein] + 4 Fe(3+) + 2 hydrogen sulfide + 2 5'-deoxyadenosine + 2 L-methionine + 2 reduced [2Fe-2S]-[ferredoxin] [RHEA:16585]
